Pathway: beta-Lactam resistance - Kurthia zopfii
KEGG pathway kzo01501
Organism: Kurthia zopfii (Prokaryotes > Bacteria > Bacilli > Kurthia)
Genes are placed on KEGG's reference pathway by orthology. The organism may not use every step.
Class: Human Diseases > Drug resistance: antimicrobial

## Interactions and regulation (reference wiring, genes placed by orthology)
* penP inhibits beta-Lactam antibiotics.
* beta-Lactam antibiotics inhibits ponA, pbpD_1 and bmrA.
* beta-Lactam antibiotics indirectly activates oppA_1 group (oppA_1, oppA_2, oppB, oppC, gsiA_2, gsiA_1).

## Genes
* oppA_1 (NCTC404_01401): Stage 0 sporulation protein KA [K15580]
* oppA_2 (NCTC404_01406): Stage 0 sporulation protein KA [K15580]
* oppB (NCTC404_01405): Oligopeptide transport system permease protein oppB [K15581]
* oppC (NCTC404_01404): Oligopeptide transport system permease protein oppC [K15582]
* gsiA_2 (NCTC404_01403): Glutathione import ATP-binding protein GsiA [K15583]
* gsiA_1 (NCTC404_01402): Glutathione import ATP-binding protein GsiA [K10823]
* penP (NCTC404_00527): Beta-lactamase precursor [K17836; EC 3.5.2.6]
* bmrA (NCTC404_01023): Multidrug resistance ABC transporter ATP-binding/permease protein BmrA [K18104; EC 7.6.2.2]
* ponA (NCTC404_01773): Penicillin-binding protein 1A/1B [K05366; EC 2.4.99.28, 3.4.16.4]
* pbpD_1 (NCTC404_02884): Penicillin-binding protein 4 precursor [K03693]
